A KEGG organism pathway
Organism: Thermus sp. CCB_US3_UF1 (Prokaryotes > Bacteria > Deinococcota > Thermus)
Genes are placed on KEGG's reference pathway by orthology. The organism may not use every step.

## Reaction sequence 1 (genes listed for only part of it)
(1) Phenylacetic acid => Phenylacetyl-CoA. ATP + Phenylacetic acid + CoA <=> AMP + Diphosphate + Phenylacetyl-CoA (R02539, EC 6.2.1.30). Catalysed by phenylacetate-CoA ligase: TCCBUS3UF1_12350, TCCBUS3UF1_830.
(2) Phenylacetyl-CoA => 2-(1,2-Epoxy-1,2-dihydrophenyl)acetyl-CoA. Phenylacetyl-CoA + Oxygen + NADPH + H+ <=> 2-(1,2-Epoxy-1,2-dihydrophenyl)acetyl-CoA + H2O + NADP+ (R09838, EC 1.14.13.149). Catalysed by ring-1,2-phenylacetyl-CoA epoxidase subunit PaaA: TCCBUS3UF1_12290; ring-1,2-phenylacetyl-CoA epoxidase subunit PaaB: TCCBUS3UF1_12280; ring-1,2-phenylacetyl-CoA epoxidase subunit PaaC: TCCBUS3UF1_12270; ring-1,2-phenylacetyl-CoA epoxidase subunit PaaD: TCCBUS3UF1_12260.
(3) 2-(1,2-Epoxy-1,2-dihydrophenyl)acetyl-CoA <=> 2-Oxepin-2(3H)-ylideneacetyl-CoA (R09837, EC 5.3.3.18). Catalysed by 2-(1,2-epoxy-1,2-dihydrophenyl)acetyl-CoA isomerase: TCCBUS3UF1_20220.
(4) 2-Oxepin-2(3H)-ylideneacetyl-CoA => 3-Oxo-5,6-dehydrosuberyl-CoA semialdehyde. 2-Oxepin-2(3H)-ylideneacetyl-CoA + H2O <=> 3-Oxo-5,6-dehydrosuberyl-CoA semialdehyde (R09836, EC 3.3.2.12). Catalysed by oxepin-CoA hydrolase / 3-oxo-5,6-dehydrosuberyl-CoA semialdehyde dehydrogenase: TCCBUS3UF1_12250.
(5) 3-Oxo-5,6-dehydrosuberyl-CoA semialdehyde => 3-Oxo-5,6-dehydrosuberyl-CoA. 3-Oxo-5,6-dehydrosuberyl-CoA semialdehyde + NADP+ + H2O <=> 3-Oxo-5,6-dehydrosuberyl-CoA + NADPH + H+ (R09820, EC 1.2.1.91). Catalysed by oxepin-CoA hydrolase / 3-oxo-5,6-dehydrosuberyl-CoA semialdehyde dehydrogenase: TCCBUS3UF1_12250.
(6) 3-Oxo-5,6-dehydrosuberyl-CoA => 5-Carboxy-2-pentenoyl-CoA. 3-Oxo-5,6-dehydrosuberyl-CoA + CoA <=> 5-Carboxy-2-pentenoyl-CoA + Acetyl-CoA (R09839, EC 2.3.1.223). Catalysed by 2-(1,2-epoxy-1,2-dihydrophenyl)acetyl-CoA isomerase: TCCBUS3UF1_20220.
(7) 5-Carboxy-2-pentenoyl-CoA => (3S)-3-Hydroxyadipyl-CoA. Reaction R06942. No gene is listed for this step.
(8) (3S)-3-Hydroxyadipyl-CoA => 3-Oxoadipyl-CoA. (3S)-3-Hydroxyadipyl-CoA + NAD+ <=> 3-Oxoadipyl-CoA + NADH + H+ (R06941, EC 1.1.1.157). Catalysed by 3-hydroxybutyryl-CoA dehydrogenase: TCCBUS3UF1_9020.
(9) 3-Oxoadipyl-CoA => Succinyl-CoA. Reaction R00829. No gene is listed for this step.

## Further reactions
* trans-Cinnamate => cis-3-(3-Carboxyethenyl)-3,5-cyclohexadiene-1,2-diol. trans-Cinnamate + Oxygen + NADH + H+ <=> cis-3-(3-Carboxyethenyl)-3,5-cyclohexadiene-1,2-diol + NAD+ (R06783, EC 1.14.12.19). Catalysed by 3-phenylpropionate/trans-cinnamate dioxygenase ferredoxin component: TCCBUS3UF1_19430.
* 2-Hydroxy-2,4-pentadienoate => 4-Hydroxy-2-oxopentanoate. 2-Hydroxy-2,4-pentadienoate + H2O <=> 4-Hydroxy-2-oxopentanoate (R02601, EC 4.2.1.80). Catalysed by 2-keto-4-pentenoate hydratase: TCCBUS3UF1_13020.
* 4-Hydroxy-2-oxopentanoate => Acetaldehyde. Acetaldehyde + Pyruvate <=> 4-Hydroxy-2-oxopentanoate (R00750, EC 4.1.3.39). Catalysed by 4-hydroxy 2-oxovalerate aldolase: TCCBUS3UF1_13060.
* Acetaldehyde <=> Acetyl-CoA. Acetaldehyde + CoA + NAD+ <=> Acetyl-CoA + NADH + H+ (R00228, EC 1.2.1.10). Catalysed by acetaldehyde dehydrogenase: TCCBUS3UF1_13070.
* Phenylpropanoate => cis-3-(Carboxy-ethyl)-3,5-cyclo-hexadiene-1,2-diol. Phenylpropanoate + Oxygen + NADH + H+ <=> cis-3-(Carboxy-ethyl)-3,5-cyclo-hexadiene-1,2-diol + NAD+ (R06782, EC 1.14.12.19). Catalysed by 3-phenylpropionate/trans-cinnamate dioxygenase ferredoxin component: TCCBUS3UF1_19430.
* Phenylacetyl-CoA => Phenylacetic acid. Phenylacetyl-CoA + H2O <=> Phenylacetic acid + CoA (R09840, EC 3.1.2.-). Catalysed by acyl-CoA thioesterase: TCCBUS3UF1_12360.
* Phenylpyruvate <=> L-Phenylalanine. L-Phenylalanine + 2-Oxoglutarate <=> Phenylpyruvate + L-Glutamate (R00694, EC 2.6.1.1, 2.6.1.9). Catalysed by aspartate aminotransferase: TCCBUS3UF1_22070; histidinol-phosphate aminotransferase: TCCBUS3UF1_13400, TCCBUS3UF1_7650.

The pathway described above: Phenylalanine metabolism - Thermus sp. CCB_US3_UF1
KEGG pathway thc00360
Class: Metabolism > Amino acid metabolism
